Organism: Cytobacillus praedii. Proteins placed by automatic annotation (unreviewed entries).

Sub-pathway: GMP from XMP (L-Gln route)
Step 1 of 1: GMP synthase (glutamine-hydrolyzing) (EC 6.3.5.2). Genes: guaA (E0Y62_18230, A0A4R1ARE5)
  XMP + L-glutamine + ATP + H2O = GMP + L-glutamate + AMP + diphosphate + 2 H(+) [RHEA:11680]

Pathway: GMP biosynthesis (purine metabolism) in Cytobacillus praedii.
